A KEGG organism pathway
Organism: Pseudoalteromonas agarivorans (Prokaryotes > Bacteria > other Gammaproteobacteria > Pseudoalteromonas)
The steps and any description are KEGG's general ones. This genome's genes are matched to them by orthology.

## Reaction sequence 1
(1) D-Glucose 1-phosphate => dTDP-glucose. dTTP + D-Glucose 1-phosphate <=> Diphosphate + dTDP-glucose (R02328, EC 2.7.7.24). Catalysed by glucose-1-phosphate thymidylyltransferase: rfbA (PAGA_a0516).
(2) dTDP-glucose => dTDP-4-oxo-6-deoxy-D-glucose. dTDP-glucose <=> dTDP-4-oxo-6-deoxy-D-glucose + H2O (R06513, EC 4.2.1.46). Catalysed by dTDP-glucose 4,6-dehydratase: rfbB (PAGA_a0518).
(3) dTDP-4-oxo-6-deoxy-D-glucose <=> dTDP-4-dehydro-beta-L-rhamnose (R06514, EC 5.1.3.13). Catalysed by dTDP-4-dehydrorhamnose 3,5-epimerase: rfbC (PAGA_a0517).
(4) dTDP-4-dehydro-beta-L-rhamnose => dTDP-L-rhamnose. dTDP-L-rhamnose + NADP+ <=> dTDP-4-dehydro-beta-L-rhamnose + NADPH + H+ (R02777, EC 1.1.1.133). Catalysed by dTDP-4-dehydrorhamnose reductase: rfbD (PAGA_a0519).

## Reaction sequence 2
(1) UDP-N-acetyl-alpha-D-glucosamine => UDP-N-acetyl-2-amino-2-deoxy-D-glucuronate. UDP-N-acetyl-alpha-D-glucosamine + 2 NAD+ + H2O <=> UDP-N-acetyl-2-amino-2-deoxy-D-glucuronate + 2 NADH + 2 H+ (R00421, EC 1.1.1.136). Catalysed by UDP-N-acetyl-D-glucosamine/UDP-N-acetyl-D-galactosamine dehydrogenase: wbpO (PAGA_a0505).
(2) UDP-N-acetyl-2-amino-2-deoxy-D-glucuronate <=> UDP-N-acetyl-D-galactosaminuronic acid (R08706, EC 5.1.3.45). Catalysed by UDP-N-acetylglucosamine/UDP-N-acetyl-alpha-D-glucosaminouronate 4-epimerase: wbpP (PAGA_a0506).
(3) From the substrate of step 1: UDP-N-acetyl-alpha-D-glucosamine <=> UDP-N-acetyl-D-galactosamine (R00418, EC 5.1.3.7). Catalysed by UDP-N-acetylglucosamine/UDP-N-acetyl-alpha-D-glucosaminouronate 4-epimerase: wbpP.
(4) UDP-N-acetyl-D-galactosamine => UDP-N-acetyl-D-galactosaminuronic acid. UDP-N-acetyl-D-galactosamine + 2 NAD+ + H2O <=> UDP-N-acetyl-D-galactosaminuronic acid + 2 NADH + 2 H+ (R06894, EC 1.1.1.-). Catalysed by UDP-N-acetyl-D-glucosamine/UDP-N-acetyl-D-galactosamine dehydrogenase: wbpO.

## Reaction sequence 3 (genes listed for only part of it)
(1) UDP-N-acetyl-alpha-D-glucosamine => UDP-2-acetamido-2,6-dideoxy-beta-L-arabino-hexos-4-ulose. UDP-N-acetyl-alpha-D-glucosamine <=> UDP-2-acetamido-2,6-dideoxy-beta-L-arabino-hexos-4-ulose + H2O (R09697, EC 4.2.1.115). Catalysed by UDP-N-acetylglucosamine 4,6-dehydratase: pseB (PAGA_a1092).
(2) UDP-2-acetamido-2,6-dideoxy-beta-L-arabino-hexos-4-ulose => UDP-4-amino-4,6-dideoxy-N-acetyl-beta-L-altrosamine. Reaction R09825. No gene is listed for this step.
(3) UDP-4-amino-4,6-dideoxy-N-acetyl-beta-L-altrosamine => UDP-2,4-bis(acetamido)-2,4,6-trideoxy-beta-L-altropyranose. Reaction R09842. No gene is listed for this step.
(4) UDP-2,4-bis(acetamido)-2,4,6-trideoxy-beta-L-altropyranose => 2,4-Bis(acetamido)-2,4,6-trideoxy-beta-L-altropyranose. UDP-2,4-bis(acetamido)-2,4,6-trideoxy-beta-L-altropyranose + H2O <=> 2,4-Bis(acetamido)-2,4,6-trideoxy-beta-L-altropyranose + UDP (R09834, EC 3.6.1.57). Catalysed by UDP-2,4-diacetamido-2,4,6-trideoxy-beta-L-altropyranose hydrolase: PAGA_a1089.
(5) 2,4-Bis(acetamido)-2,4,6-trideoxy-beta-L-altropyranose => Pseudaminic acid. Reaction R09841. No gene is listed for this step.
(6) Pseudaminic acid => CMP-pseudaminic acid. Pseudaminic acid + CTP <=> CMP-pseudaminic acid + Diphosphate (R09843, EC 2.7.7.81). Catalysed by pseudaminic acid cytidylyltransferase: neuA (PAGA_a1090).

## Further reactions
* UDP-N-acetyl-alpha-D-glucosamine => UDP-2-acetamido-4-dehydro-2,6-dideoxyglucose. UDP-N-acetyl-alpha-D-glucosamine <=> UDP-2-acetamido-4-dehydro-2,6-dideoxyglucose + H2O (R10266, EC 4.2.1.135). Catalysed by UDP-N-acetylglucosamine 4,6-dehydratase: PAGA_a0523.
* UDP-glucose => UDP-glucuronate. UDP-glucose + H2O + 2 NAD+ <=> UDP-glucuronate + 2 NADH + 2 H+ (R00286, EC 1.1.1.22). Catalysed by UDPglucose 6-dehydrogenase: ugd (PAGA_a0529).
* UDP-N-acetyl-alpha-D-glucosamine <=> UDP-N-acetyl-D-mannosamine (R00420, EC 5.1.3.14). Catalysed by UDP-N-acetylglucosamine 2-epimerase (non-hydrolysing): wecB (PAGA_a0504).
* D-Glucose 1-phosphate <=> UDP-glucose. UTP + D-Glucose 1-phosphate <=> Diphosphate + UDP-glucose (R00289, EC 2.7.7.9). Catalysed by UTP--glucose-1-phosphate uridylyltransferase: galU (PAGA_a0530), galU (PAGA_a1009).
* N-Acetyl-alpha-D-glucosamine 1-phosphate => UDP-N-acetyl-alpha-D-glucosamine. UTP + N-Acetyl-alpha-D-glucosamine 1-phosphate <=> Diphosphate + UDP-N-acetyl-alpha-D-glucosamine (R00416, EC 2.7.7.23). Catalysed by bifunctional UDP-N-acetylglucosamine pyrophosphorylase / glucosamine-1-phosphate N-acetyltransferase: glmU (PAGA_a3901).

## Other genes on the map
* galE (PAGA_a0264): UDP-glucose 4-epimerase [K01784; EC 5.1.3.2]
* galE (PAGA_a0540): UDP-glucose 4-epimerase [K01784; EC 5.1.3.2]
* galE (PAGA_a1727): UDP-glucose 4-epimerase [K01784; EC 5.1.3.2]
* galE (PAGA_b0211): UDP-glucose 4-epimerase [K01784; EC 5.1.3.2]

## Compounds on the reference map, across all species
UDP-glucose; UDP-N-acetyl-alpha-D-glucosamine; UDP-alpha-D-galactose; D-Fructose 6-phosphate; GDP-mannose; D-Glucose 1-phosphate; CMP-N-acetylneuraminate; UDP-glucuronate; UDP-N-acetyl-D-galactosamine; N-Acetylneuraminate; D-Mannose 6-phosphate; GDP-L-fucose; CDP-glucose; UDP-D-galacturonate; D-Mannose 1-phosphate; N-Acetyl-D-mannosamine; dTDP-4-dehydro-beta-L-rhamnose; dTDP-glucose; UDP-N-acetyl-D-mannosamine; CDP-4-dehydro-6-deoxy-D-glucose; GDP-4-dehydro-6-deoxy-D-mannose; CDP-abequose; UDP-L-iduronate; GDP-6-deoxy-D-talose; GDP-6-deoxy-D-mannose; dTDP-6-deoxy-beta-L-talose; dTDP-L-rhamnose; CDP-3,6-dideoxy-D-glucose; CDP-3,6-dideoxy-D-mannose; UDP-alpha-D-galactofuranose; dTDP-4-amino-4,6-dideoxy-D-glucose; CDP-4-dehydro-3,6-dideoxy-D-glucose; dTDP-4-amino-4,6-dideoxy-D-galactose; N-Acetyl-alpha-D-glucosamine 1-phosphate; UDP-N-acetyl-2-amino-2-deoxy-D-glucuronate; UDP-2-acetamido-4-dehydro-2,6-dideoxyglucose; UDP-2-acetamido-4-amino-2,4,6-trideoxy-alpha-D-glucose; dTDP-4-acetamido-4,6-dideoxy-D-glucose; UDP-N-acetyl-D-mannosaminouronate; dTDP-D-fucose; dTDP-4-oxo-6-deoxy-D-glucose; dTDP-3-oxo-6-deoxy-D-glucose; dTDP-3-amino-3,6-dideoxy-D-glucose; UDP-N-acetyl-D-galactosaminuronic acid; CDP-4-dehydro-3,6-dideoxy-D-glucose epimer; CDP-ascarylose; UDP-2,3-diacetamido-2,3-dideoxy-alpha-D-glucuronate; UDP-2,3-diacetamido-2,3-dideoxy-alpha-D-mannuronate; UDP-2-acetamido-2,6-dideoxy-beta-L-arabino-hexos-4-ulose; dTDP-3-amino-3,6-dideoxy-alpha-D-galactopyranose; dTDP-3-dehydro-6-deoxy-alpha-D-galactopyranose; UDP-4-amino-4,6-dideoxy-N-acetyl-beta-L-altrosamine; UDP-2,4-bis(acetamido)-2,4,6-trideoxy-beta-L-altropyranose; 2,4-Bis(acetamido)-2,4,6-trideoxy-beta-L-altropyranose; Pseudaminic acid; CMP-pseudaminic acid; dTDP-3-acetamido-3,6-dideoxy-alpha-D-galactopyranose; UDP-2-acetamido-3-amino-2,3-dideoxy-alpha-D-glucuronate; UDP-2-acetamido-2-deoxy-alpha-D-ribo-hex-3-uluronate; dTDP-4-acetamido-4,6-dideoxy-alpha-D-galactose; GDP-4-dehydro-3,6-dideoxy-alpha-D-mannose; GDP-beta-L-colitose; GDP-4-amino-4,6-dideoxy-alpha-D-mannose; GDP-4-acetamido-4,6-dideoxy-alpha-D-mannose; dTDP-alpha-D-fucofuranose; UDP-2-acetamido-2,6-dideoxy-beta-L-talose; UDP-2-acetamido-2,6-dideoxy-beta-L-lyxo-4-hexulose; UDP-N-acetyl-beta-L-fucosamine; UDP-2-acetamido-2-deoxy-alpha-D-galacturonamide; UDP-2,3-dideoxy-2-acetamido-3-acetamidino-alpha-D-mannuronic acid; UDP-2-acetamido-4-(D-alanylamino)-2,4,6-trideoxy-alpha-D-glucopyranose; UDP-2-acetamido-4-(D-alanylamino)-2,4,6-trideoxy-alpha-D-mannopyranose; 2-Acetamido-4-(D-alanylamino)-2,4,6-trideoxy-D-mannopyranose; 5-N-Acetyl-7-N-(D-alanyl)-legionaminic acid; CMP-5-N-acetyl-7-N-(D-alanyl)-legionaminic acid; UDP-2,4-diacetamido-2,4,6-trideoxy-beta-L-idose; UDP-2,4-diacetamido-2,4,6-trideoxy-beta-L-gulose; 2,4-Diacetamido-2,4,6-trideoxy-beta-L-gulose; 5,7-Diacetamido-3,5,7,9-tetradeoxy-L-glycero-D-galacto-non-2-ulosonic acid; CMP-5,7-diacetamido-3,5,7,9-tetradeoxy-L-glycero-D-galacto-non-2-ulosonic acid; dTDP-3-acetamido-3,6-dideoxy-alpha-D-glucose; UDP-2-acetamido-2,6-dideoxy-beta-L-mannose; UDP-2-acetamido-2,6-dideoxy-beta-L-glucose; UDP-2-acetamido-2,6-dideoxy-alpha-D-galactose; UDP-2-acetamido-2,6-dideoxy-alpha-D-glucose; UDP-2,6-dideoxy-2-acetamidino-beta-L-galactose; UDP-4-amino-4,6-dideoxy-N-acetyl-beta-L-idosamine; GDP-N-formyl-alpha-D-perosamine; UDP-2-acetamido-4-amino-2,4,6-trideoxy-D-galactose; UDP-2-acetamido-2-deoxy-L-altruronic acid

Name of this pathway: O-Antigen nucleotide sugar biosynthesis - Pseudoalteromonas agarivorans
KEGG pathway paga00541
Class: Metabolism > Glycan biosynthesis and metabolism

The O-antigen is a repetitive glycan polymer with a repeat unit of two to six sugar residues, and comprises the outermost and immunogenic domain of the lipopolysaccharide (map00540). Most of the sugar residues are derived from nucleotide sugars and the genes for their biosynthesis seem to be well conserved among Gram-negative bacterial species. They include UDP-sugars synthesized from Glc-1P via UDP-Glc or from GlcNAc-1P via UDP-GlcNAc, GDP-sugars synthesized from Fru-6P via GDP-Man, and dTDP-sugars and CDP-sugars synthesized from Glc-1P via dTDP-Glc and CDP-Glc, respectively. CMP-sugars are also synthesized from UDP-GlcNAc. The O-antigen nucleotide sugar biosynthesis genes often form gene clusters with glycosyltransferase genes and other processing genes such as for translocation and polymerization.

## Modules complete in this genome
* CMP-KDO biosynthesis, ribulose-5P => CMP-KDO (M00063)
* dTDP-L-Rha biosynthesis, Glc-1P => dTDP-L-Rha (M00793)
* UDP-GalNAcA biosynthesis, UDP-GlcNAc => UDP-GalNAcA (M01036)

## Related pathways
* Amino sugar and nucleotide sugar metabolism
